GMP biosynthesis in Pseudotamlana carrageenivorans

Class: Purine metabolism. Proteins placed by automatic annotation (unreviewed entries).

Sub-pathway: GMP from XMP (L-Gln route)
Step 1 of 1: GMP synthase (glutamine-hydrolyzing) (EC 6.3.5.2). Genes: guaA (C1A40_16555, A0A2I7SM21)
  XMP + L-glutamine + ATP + H2O = GMP + L-glutamate + AMP + diphosphate + 2 H(+) [RHEA:11680]
